Chorismate biosynthesis in Sinobaca qinghaiensis

Class: Metabolic intermediate biosynthesis. Proteins placed by automatic annotation (unreviewed entries).

Sub-pathway: chorismate from D-erythrose 4-phosphate and phosphoenolpyruvate
Step 2 of 7: 3-dehydroquinate synthase (EC 4.2.3.4). Genes: aroB (ATL39_2048, A0A419V328)
  7-phospho-2-dehydro-3-deoxy-D-arabino-heptonate = 3-dehydroquinate + phosphate [RHEA:21968]
Step 3 of 7: 3-dehydroquinate dehydratase (EC 4.2.1.10). Genes: aroD (ATL39_0854, A0A419V5I1)
  3-dehydroquinate = 3-dehydroshikimate + H2O [RHEA:21096]
Step 4 of 7: shikimate dehydrogenase (NADP(+)) (EC 1.1.1.25). Genes: aroE (ATL39_2260, A0A419V3I6)
  shikimate + NADP(+) = 3-dehydroshikimate + NADPH + H(+) [RHEA:17737]
Step 5 of 7: shikimate kinase (EC 2.7.1.71). Genes: aroK (ATL39_0244, A0A419V7K6)
  shikimate + ATP = 3-phosphoshikimate + ADP + H(+) [RHEA:13121]
Step 6 of 7: 3-phosphoshikimate 1-carboxyvinyltransferase (EC 2.5.1.19). Genes: aroA (ATL39_0124, A0A419V755)
  3-phosphoshikimate + phosphoenolpyruvate = 5-O-(1-carboxyvinyl)-3-phosphoshikimate + phosphate [RHEA:21256]
Step 7 of 7: chorismate synthase (EC 4.2.3.5). Genes: aroC (ATL39_2049, A0A419V2V1)
  5-O-(1-carboxyvinyl)-3-phosphoshikimate = chorismate + phosphate [RHEA:21020]
